L-arginine degradation I (arginase pathway)

Organism: Chromochloris zofingiensis
Source: CzofingiensisCyc enzyme list, placed on PMN pathways by enzyme name (computationally predicted pathway/genome database)

Steps:
1. H2O + L-arginine => urea + L-ornithine (EC 3.5.3.1; ARGINASE-RXN)
   no enzyme is linked to this step in the database
2. L-ornithine + 2-oxoglutarate => L-glutamate + L-glutamate 5-semialdehyde (EC 2.6.1.13; ORNITHINE-GLU-AMINOTRANSFERASE-RXN)
   enzyme: ornithine aminotransferase, encoded by Cz02g18080
3. L-glutamate 5-semialdehyde + H2O + NAD+ => L-glutamate + NADH + 2 H+ (EC 1.2.1.88; RXN-14116)
   enzyme: 1-pyrroline-5-carboxylate dehydrogenase, encoded by Cz05g18170

Genes (2): Cz02g18080, Cz05g18170

Identifier: ARGASEDEG-PWY
Synonyms: L-arginase degradative pathway; L-glutamate biosynthesis
Pathway class: L-arginine Degradation; L-glutamate Biosynthesis
Evidence in the reference record: computational

Summary (from the reference record of this pathway):
General Background Arginase-mediated L-arginine degradation is widely distributed in the biosphere, and is found in all primary kingdoms [PMID 8759304]. The first step in this process, catalyzed by the enzyme arginase, is the hydrolysis of L-arginine to form L-ornithine and urea. There are many variations of the arginase pathway, since the fate of the products of the arginase reaction may be different in different organisms. Variants of arginase-based L-arginine-degradation pathways include arginine degradation I (arginase pathway), arginine degradation VI (arginase 2 pathway), and arginine degradation VII (arginase 3 pathway). About This Pathway This variant is the "classical" arginase pathway, having the widest distribution. The pathway is found in mammals as well as many bacteria. In this pathway L-arginine is converted into L-glutamate in a series of three steps; following the initial step, catalyzed by arginase, L-ornithine is converted to L-glutamate γ-semialdehyde by ornithine aminotransferase (OAT). L-glutamate γ-semialdehyde undergoes a spontaneous conversion to (S)-1-pyrroline-5-carboxylate, which is then converted in the third step, catalyzed by Δ-1-pyrroline-5-carboxylate dehydrogenase, to L-glutamate. In a subsequent step glutamate dehydrogenase (GDH) removes the amino group from L-glutamate, generating 2-oxoglutarate, which is fed to the TCA cycle (see glutamate degradation I). Such conversion into L-glutamate is a common route for the degradation of amino acids, including L-glutamine, L-histidine, and L-proline (see the pathways glutamine degradation I, histidine degradation I and proline degradation). In mammals, the enzymes catalyzing the reactions of this pathway are present in the mitochondrial matrix. There are two isoforms of mammalian arginases - a mitochondrial form, including the humane arginase type 2, and a cytosolic form, which includes the human arginase type 1. The cytosolic arginases, however, are believed to be involved mostly in the urea cycle (see urea cycle) [PMID 6408859], although this notion has been questioned [PMID 15050972]. Human arginases were found in many tissues, including kidney and prostate, brain, skeletal muscle, placenta, lung, mammary gland, macrophage, uterus, testis, and gut [PMID 9256072, 15050972]. In prokaryotes, this pathway is used for the catabolism of L-arginine as either a carbon or a nitrogen source. Arginases have been detected in and characterized from several species, including bacilii [PMID 2029528, 7540694], agrobacteria [PMID 3758074, 3957872], cyanobacteria [PMID 100070, 10648527], Proteus spp. [PMID 4579440], Thermus aquaticus [PMID 64178], and mycobacteria [PMID 13192096]. However, in most of these cases the fate of L-ornithine is not known [PMID 3534538]. In some cases L-arginine can can be utilized by the organism as both carbon and nitrogen source, while in others it is used only as a nitrogen source. In addition, some organisms possess the enzyme urease, which converts the urea formed by arginase into carbon monoxide and ammonia, a favorite nitrogen source. In some strains, such as Bacillus licheniformis, the pathway is subject to strong catabolite repression during growth on glucose [PMID 5674049]. In some strains, the pathway is also subject to nitrogen catabolite repression. Such regulation is species specific and is not universal [PMID 6124533]. Although this pathway was not originally believed to act in plants, later studies provided evidence for its existence [PMID 18419821, 18621980]. For example, in Pinus sylvestris (Scots pine), this pathway appears to be required to provide the glutamate that is needed for glutamine biosynthesis during the early stages of seed germination [PMID 18621980]. However, further work will be required to determine if this is the only pathway that operates in plants, or whether additional pathways such as arginine degradation VI (arginase 2 pathway) can also contribute to arginine degradation [PMID 18419821, 9576796].
